Pathway: Cationic antimicrobial peptide (CAMP) resistance - Spirosoma linguale
KEGG pathway sli01503
Organism: Spirosoma linguale (Prokaryotes > Bacteria > Bacteroidota > Spirosoma)
Derived from the reference map by orthology, which does not show that the pathway is active here.
Class: Human Diseases > Drug resistance: antimicrobial

Cationic antimicrobial peptides (CAMPs) play an important role in host defense against microbial infection and are key components of the innate immune response. These are found among all classes of life ranging from prokaryotes to humans. In addition to the natural peptides, thousands of synthetic variants have been produced. CAMPs weaken the integrity of the bacterial inner and outer membranes and subsequently kill bacterial cells. On the other hand, bacteria have developed a number of mechanisms against CAMPs. These resistance mechanisms include decreased affinity to CAMPs by substitution of anionic cell surface constituents with cationic molecules; biosynthesis and crosslinking of cell envelope components; external trapping mechanisms that bind or neutralize the CAMPs by direct secretion of proteins, or the release of CAMPs binding molecules from the host cell surface; membrane efflux pumps; and production of peptidases.

[Interactions and regulation (reference wiring, genes placed by orthology)]
Slin_0257 [acrA] group (Slin_0257 [acrA], Slin_0460 [acrA], Slin_0822 [acrA], Slin_1021 [acrA], Slin_2361 [acrA], Slin_2557 [acrA], Slin_2615 [acrA], Slin_2818 [acrA], Slin_2947 [acrA], Slin_3718 [acrA], Slin_4438 [acrA], Slin_4493 [acrA], Slin_5198 [acrA], Slin_6009 [acrA], Slin_6592 [acrA]) binds Slin_0256 [acrB] group (Slin_0256 [acrB], Slin_0461 [acrB], Slin_0821 [acrB], Slin_1020 [acrB], Slin_2360 [acrB], Slin_2558 [acrB], Slin_2616 [acrB], Slin_2817 [acrB], Slin_2948 [acrB], Slin_3717 [acrB], Slin_4437 [acrB], Slin_4494 [acrB], Slin_5200 [acrB], Slin_6008 [acrB], Slin_6591 [acrB], Slin_6954 [acrB]).
The complex of Slin_0257 [acrA] group + Slin_0256 [acrB] group binds Slin_0462 [tolC] group (Slin_0462 [tolC], Slin_1203 [tolC], Slin_1841 [tolC], Slin_2351 [tolC], Slin_2362 [tolC], Slin_2559 [tolC], Slin_2617 [tolC], Slin_2692 [tolC], Slin_2819 [tolC], Slin_3233 [tolC], Slin_3719 [tolC], Slin_4412 [tolC], Slin_4492 [tolC], Slin_4543 [tolC], Slin_5506 [tolC], Slin_6010 [tolC]).
Slin_6495 [lpxA] activates KDO2-lipid A.

[Genes]
Slin_1252: cell wall hydrolase/autolysin [K01448; EC 3.5.1.28]
Slin_4902: N-acetylmuramoyl-L-alanine amidase [K01448; EC 3.5.1.28]
Slin_5152: protease Do [K04771; EC 3.4.21.107]
Slin_0257: efflux transporter, RND family, MFP subunit [K03585]
Slin_0460: efflux transporter, RND family, MFP subunit [K03585]
Slin_0822: efflux transporter, RND family, MFP subunit [K03585]
Slin_1021: efflux transporter, RND family, MFP subunit [K03585]
Slin_2361: efflux transporter, RND family, MFP subunit [K03585]
Slin_2557: efflux transporter, RND family, MFP subunit [K03585]
Slin_2615: efflux transporter, RND family, MFP subunit [K03585]
Slin_2818: efflux transporter, RND family, MFP subunit [K03585]
Slin_2947: efflux transporter, RND family, MFP subunit [K03585]
Slin_3718: efflux transporter, RND family, MFP subunit [K03585]
Slin_4438: efflux transporter, RND family, MFP subunit [K03585]
Slin_4493: efflux transporter, RND family, MFP subunit [K03585]
Slin_5198: efflux transporter, RND family, MFP subunit [K03585]
Slin_6009: efflux transporter, RND family, MFP subunit [K03585]
Slin_6592: efflux transporter, RND family, MFP subunit [K03585]
Slin_0256: acriflavin resistance protein [K18138]
Slin_0461: acriflavin resistance protein [K18138]
Slin_0821: transporter, hydrophobe/amphiphile efflux-1 (HAE1) family [K18138]
Slin_1020: acriflavin resistance protein [K18138]
Slin_2360: transporter, hydrophobe/amphiphile efflux-1 (HAE1) family [K18138]
Slin_2558: acriflavin resistance protein [K18138]
Slin_2616: acriflavin resistance protein [K18138]
Slin_2817: acriflavin resistance protein [K18138]
Slin_2948: transporter, hydrophobe/amphiphile efflux-1 (HAE1) family [K18138]
Slin_3717: acriflavin resistance protein [K18138]
Slin_4437: acriflavin resistance protein [K18138]
Slin_4494: acriflavin resistance protein [K18138]
Slin_5200: acriflavin resistance protein [K18138]
Slin_6008: acriflavin resistance protein [K18138]
Slin_6591: transporter, hydrophobe/amphiphile efflux-1 (HAE1) family [K18138]
Slin_6954: acriflavin resistance protein [K18138]
Slin_0462: outer membrane efflux protein [K12340]
Slin_1203: outer membrane efflux protein [K12340]
Slin_1841: Outer membrane protein-like protein [K12340]
Slin_2351: Outer membrane protein-like protein [K12340]
Slin_2362: outer membrane efflux protein [K12340]
Slin_2559: outer membrane efflux protein [K12340]
Slin_2617: outer membrane efflux protein [K12340]
Slin_2692: outer membrane efflux protein [K12340]
Slin_2819: outer membrane efflux protein [K12340]
Slin_3233: outer membrane efflux protein [K12340]
Slin_3719: outer membrane efflux protein [K12340]
Slin_4412: outer membrane efflux protein [K12340]
Slin_4492: outer membrane efflux protein [K12340]
Slin_4543: outer membrane efflux protein [K12340]
Slin_5506: outer membrane efflux protein [K12340]
Slin_6010: outer membrane efflux protein [K12340]
Slin_6495: acyl-(acyl-carrier-protein)--UDP-N-acetylglucosa mine O-acyltransferase [K00677; EC 2.3.1.129]
